Organism: Janibacter cremeus. Proteins placed by automatic annotation (unreviewed entries).

Sub-pathway: L-ectoine from L-aspartate 4-semialdehyde
Step 1 of 3: diaminobutyrate--2-oxoglutarate transaminase (EC 2.6.1.76). Genes: BJY20_000077 (A0A852VS66)
  L-2,4-diaminobutanoate + 2-oxoglutarate = L-aspartate 4-semialdehyde + L-glutamate [RHEA:11160]
Step 2 of 3: diaminobutyrate acetyltransferase (EC 2.3.1.178). Genes: ectA (BJY20_000076, A0A852VQR0)
  L-2,4-diaminobutanoate + acetyl-CoA = (2S)-4-acetamido-2-aminobutanoate + CoA + H(+) [RHEA:16901]
Step 3 of 3: ectoine synthase (EC 4.2.1.108). Genes: ectC (BJY20_000078, A0A852VKU5)
  (2S)-4-acetamido-2-aminobutanoate = L-ectoine + H2O [RHEA:17281]

Pathway: ectoine biosynthesis (amine and polyamine biosynthesis) in Janibacter cremeus.
